# Mannose type O-glycan biosynthesis - Sordaria macrospora
KEGG pathway smp00515
Organism: Sordaria macrospora (Eukaryotes > Fungi > Ascomycetes > Sordariomycetes)
Projected from a reference pathway through KEGG orthologs, so not all of it need apply to this organism.
Class: Metabolism > Glycan biosynthesis and metabolism

[Reactions]
Dolichyl phosphate D-mannose + [Protein]-L-serine => (Man)1 (Ser/Thr)1. Dolichyl phosphate D-mannose + [Protein]-L-serine <=> Dolichyl phosphate + G13027 (R07620, EC 2.4.1.109). Catalysed by dolichyl-phosphate-mannose-protein mannosyltransferase: SMAC_08483, SMAC_06805, SMAC_02375.
